A KEGG organism pathway
Organism: Wenzhouxiangella marina (Prokaryotes > Bacteria > other Gammaproteobacteria > Wenzhouxiangella)
The steps and any description are KEGG's general ones. This genome's genes are matched to them by orthology.
Only part of this genome's gene assignments is listed here.

## Reactions
* L-Methionine => S-Adenosyl-L-methionine. Orthophosphate + Diphosphate + S-Adenosyl-L-methionine <=> ATP + L-Methionine + H2O (R00177, EC 2.5.1.6). Catalysed by S-adenosylmethionine synthetase: WM2015_388.
* 3-Dehydroshikimate => 3,5-Dehydroshikimate. 3-Dehydroshikimate + NADP+ <=> 3,5-Dehydroshikimate + NADPH + H+ (R12885, EC 1.1.1.25). Catalysed by shikimate dehydrogenase: WM2015_345.

Name of this pathway: Biosynthesis of various plant secondary metabolites - Wenzhouxiangella marina
KEGG pathway wma00999
Class: Metabolism > Biosynthesis of other secondary metabolites
